DTTP biosynthesis in Verticillium longisporum

Class: Pyrimidine metabolism. Proteins placed by automatic annotation (unreviewed entries).

Member: thymidylate synthase (EC 2.1.1.45). Genes: BN1708_006918 (A0A0G4MP24), BN1708_006913 (A0A0G4MPH3)
  dUMP + (6R)-5,10-methylene-5,6,7,8-tetrahydrofolate = 7,8-dihydrofolate + dTMP [RHEA:12104]
